A KEGG organism pathway
Organism: Methylacidiphilum caldifontis (Prokaryotes > Bacteria > Verrucomicrobiota > Methylacidiphilum)
Genes are placed on KEGG's reference pathway by orthology. The organism may not use every step.

Reactions
- L-Aspartate => 4-Phospho-L-aspartate. ATP + L-Aspartate <=> ADP + 4-Phospho-L-aspartate (R00480, EC 2.7.2.4). Catalysed by aspartate kinase: IT6_05060.
- Sulfate => Adenylyl sulfate. ATP + Sulfate <=> Diphosphate + Adenylyl sulfate (R00529, EC 2.7.7.4). Catalysed by bifunctional enzyme CysN/CysC: cysC (IT6_04250); sulfate adenylyltransferase subunit 2: IT6_04245.
- Pyruvate + L-Aspartate 4-semialdehyde => (2S,4S)-4-Hydroxy-2,3,4,5-tetrahydrodipicolinate. L-Aspartate 4-semialdehyde + Pyruvate <=> (2S,4S)-4-Hydroxy-2,3,4,5-tetrahydrodipicolinate + H2O (R10147, EC 4.3.3.7). Catalysed by 4-hydroxy-tetrahydrodipicolinate synthase: IT6_04400.
- (2S,4S)-4-Hydroxy-2,3,4,5-tetrahydrodipicolinate => 2,3,4,5-Tetrahydrodipicolinate. 2,3,4,5-Tetrahydrodipicolinate + NAD+ + H2O <=> (2S,4S)-4-Hydroxy-2,3,4,5-tetrahydrodipicolinate + NADH + H+ (R04198, EC 1.17.1.8). Catalysed by 4-hydroxy-tetrahydrodipicolinate reductase: dapB (IT6_04395).
- (2S,4S)-4-Hydroxy-2,3,4,5-tetrahydrodipicolinate => 2,3,4,5-Tetrahydrodipicolinate. 2,3,4,5-Tetrahydrodipicolinate + NADP+ + H2O <=> (2S,4S)-4-Hydroxy-2,3,4,5-tetrahydrodipicolinate + NADPH + H+ (R04199, EC 1.17.1.8). Catalysed by 4-hydroxy-tetrahydrodipicolinate reductase: dapB.

Other genes on the map
- IT6_10100: aspartate-semialdehyde dehydrogenase [K00133; EC 1.2.1.11]

This pathway is Monobactam biosynthesis - Methylacidiphilum caldifontis.
KEGG pathway mcao00261
Class: Metabolism > Biosynthesis of other secondary metabolites

Monobactams are beta-lactam antibiotics containing a monocyclic beta-lactam nucleus, which is structurally different from penicillin and cephalosporin core structures with another fused ring. This diagram shows biosynthesis of nocardicin A, a naturally occurring monobactam, via the pentapeptide formed by condensation of L-4-hydroxyphenylglycine (L-pHPG), L-arginine and L-serine. Other naturally occurring monobactams are also shown but the biosynthetic pathway is not yet fully characterized. Sulfazecin and other 3-aminomonobactamic acid derivatives are derived from serine or threonine, and tabtoxinine-beta-lactam is a phytotoxin. Aztreonam, a synthetic monobactam originally isolated as SQ 26,180 from Chromobacterium violaceum, is the first clinically used monobactam.
